Myo-inositol biosynthesis in Ascaris suum

Class: Polyol metabolism. Proteins placed by automatic annotation (unreviewed entries).

Sub-pathway: myo-inositol from D-glucose 6-phosphate
Step 1 of 2: inositol-3-phosphate synthase (EC 5.5.1.4). Genes: F1L2B6
  D-glucose 6-phosphate = 1D-myo-inositol 3-phosphate [RHEA:10716]
Step 2 of 2: inositol-phosphate phosphatase (EC 3.1.3.25). Genes: F1LAI7
  a myo-inositol phosphate + H2O = myo-inositol + phosphate [RHEA:24056]
Step 2 of 2: inositol-phosphate phosphatase (EC 3.1.3.25); D-galactose 1-phosphate phosphatase (EC 3.1.3.94). Genes: F1LC83
  a myo-inositol phosphate + H2O = myo-inositol + phosphate [RHEA:24056]
  alpha-D-galactose 1-phosphate + H2O = D-galactose + phosphate [RHEA:29315]
